# Two-component system - Actinobacillus succinogenes
KEGG pathway asu02020
Organism: Actinobacillus succinogenes (Prokaryotes > Bacteria > other Gammaproteobacteria > Actinobacillus)
Derived from the reference map by orthology, which does not show that the pathway is active here.
Class: Environmental Information Processing > Signal transduction

[Interactions and regulation (reference wiring, genes placed by orthology)]
- Nitrate/Nitrite is linked to Asuc_0162 [narQ] (relation type not given).
- Asuc_0162 [narQ] activates Asuc_0362 [narP] by phosphorylation.
- Asuc_0782 [cpxA] activates Asuc_0781 [cpxR] by phosphorylation.
- L-Noradrenaline/L-Adrenaline activates Asuc_1364 [qseC].
- Asuc_1364 [qseC] activates Asuc_1363 [qseB] by phosphorylation.
- Ubiquinone/Menaquinone/2-Demethylmenaquinone inhibits Asuc_0860 [arcB].
- Asuc_0860 [arcB] activates Asuc_0879 [arcA] by phosphorylation.
- Asuc_1032 [glnD] activates Asuc_1890 [glnB].
- Asuc_1719 [pgtC] activates Asuc_1720 [pgtB].
- Asuc_1720 [pgtB] activates Asuc_1721 [pgtA] by phosphorylation.
- L-Noradrenaline/L-Adrenaline is linked to Asuc_1364 [qseC] (relation type not given).

[Genes]
- Asuc_1137: porin Gram-negative type [K09476]
- Asuc_0782: integral membrane sensor signal transduction histidine kinase [K07640; EC 2.7.13.3]
- Asuc_0781: two component transcriptional regulator, winged helix family [K07662]
- Asuc_1364: integral membrane sensor signal transduction histidine kinase [K07645; EC 2.7.13.3]
- Asuc_1363: two component transcriptional regulator, winged helix family [K07666]
- Asuc_0897: cytochrome c-type protein [K03532]
- Asuc_0898: trimethylamine-N-oxide reductase TorA [K07811; EC 1.7.2.3]
- Asuc_0899: cytoplasmic chaperone TorD family protein [K03533]
- Asuc_0860: integral membrane sensor hybrid histidine kinase [K07648; EC 2.7.13.3]
- Asuc_0879: two component transcriptional regulator, winged helix family [K07773]
- Asuc_1851: protein of unknown function DUF112 transmembrane [K07793]
- Asuc_1850: conserved hypothetical protein [K07794]
- Asuc_1849: Uncharacterized protein UPF0065 [K07795]
- Asuc_0001: chromosomal replication initiator protein DnaA [K02313]
- Asuc_0305: citrate lyase ligase [K01910; EC 6.2.1.22]
- Asuc_1194: citrate lyase acyl carrier protein [K01646]
- Asuc_1195: citrate lyase, beta subunit [K01644; EC 4.1.3.34]
- Asuc_1196: citrate lyase, alpha subunit [K01643; EC 2.8.3.10]
- Asuc_1198: Holo-ACP synthase, Triphosphoribosyl-dephospho-CoA synthase [K13927; EC 2.7.7.61, 2.4.2.52]
- Asuc_0142: anaerobic c4-dicarboxylate antiporter, Dcu family [K07792]
- Asuc_1999: anaerobic c4-dicarboxylate antiporter, Dcu family [K07792]
- Asuc_0162: integral membrane sensor signal transduction histidine kinase [K07674; EC 2.7.13.3]
- Asuc_0362: two component transcriptional regulator, LuxR family [K07685]
- Asuc_1813: fumarate reductase, flavoprotein subunit [K00244; EC 1.3.5.1]
- Asuc_1814: succinate dehydrogenase and fumarate reductase iron-sulfur protein [K00245; EC 1.3.5.1]
- Asuc_1815: fumarate reductase subunit C [K00246]
- Asuc_1816: fumarate reductase D subunit [K00247]
- Asuc_0051: carbon storage regulator, CsrA [K03563]
- Asuc_1032: metal dependent phosphohydrolase [K00990; EC 2.7.7.59]
- Asuc_1890: nitrogen regulatory protein P-II [K04751]
- Asuc_0166: glutamine synthetase, type I [K01915; EC 6.3.1.2]
- Asuc_1719: phosphoglycerate transport regulatory protein [K08478]
- Asuc_1720: integral membrane sensor signal transduction histidine kinase [K08475; EC 2.7.13.3]
- Asuc_1721: two component transcriptional regulator, Fis family [K08476]
- Asuc_1277: hydrogenase (NiFe) small subunit HydA [K06282; EC 1.12.99.6]
- Asuc_1280: nickel-dependent hydrogenase large subunit [K06281; EC 1.12.99.6]
- Asuc_1165: TRAP dicarboxylate transporter, DctM subunit [K11690]
- Asuc_0008: putative transcriptional regulator, Crp/Fnr family [K10914]
- Asuc_1797: cytochrome bd ubiquinol oxidase subunit I [K00425; EC 7.1.1.7]
- Asuc_1796: cytochrome d ubiquinol oxidase, subunit II [K00426; EC 7.1.1.7]
- Asuc_0097: polysaccharide export protein [K01991]
- Asuc_0139: protein tyrosine phosphatase [K25307; EC 3.1.3.48]
- Asuc_0096: Non-specific protein-tyrosine kinase [K16692; EC 2.7.10.3]
